Histidine metabolism in Komagataella pastoris
Subsystem of Komagataella_pastoris (Yeast-Species-GEMs, models), a genome-scale metabolic model of Komagataella pastoris. It holds 19 reactions and 12 genes.

- 3-aminopropanal + H2O + NAD → beta-alanine + 2 H+ + NADH in the cytoplasm. aldehyde dehydrogenase (3-aminopropanal, NAD) (EC 1.2.1.3), encoded by PAS_chr1-4_0064 or PAS_chr2-1_0453.
- acetaldehyde + H2O + NADP(+) → acetate + 2 H+ + NADPH in the cytoplasm. aldehyde dehydrogenase (acetaldehyde, NADP) (EC 1.2.1.4), encoded by PAS_chr3_0987 or PAS_chr4_0043 or PAS_chr2-1_0853.
- acetaldehyde + H2O + NAD → acetate + 2 H+ + NADH in the mitochondrion. aldehyde dehydrogenase (acetylaldehyde, NAD) (EC 1.2.1.5), encoded by PAS_chr3_0987 or PAS_chr4_0043 or PAS_chr2-1_0853.
- acetaldehyde + H2O + NADP(+) → acetate + 2 H+ + NADPH in the mitochondrion. aldehyde dehydrogenase (acetylaldehyde, NADP) (EC 1.2.1.5), encoded by PAS_chr3_0987 or PAS_chr4_0043 or PAS_chr2-1_0853.
- H2O + indol-3-ylacetaldehyde + NAD → 2 H+ + indole-3-acetate + NADH in the mitochondrion. aldehyde dehydrogenase (indole-3-acetaldehyde, NAD) (EC 1.2.1.5), encoded by PAS_chr3_0987 or PAS_chr4_0043 or PAS_chr2-1_0853.
- H2O + indol-3-ylacetaldehyde + NADP(+) → 2 H+ + indole-3-acetate + NADPH in the cytoplasm. aldehyde dehydrogenase (indole-3-acetaldehyde, NADP) (EC 1.2.1.4), encoded by PAS_chr3_0987 or PAS_chr4_0043 or PAS_chr2-1_0853.
- H2O + indol-3-ylacetaldehyde + NADP(+) → 2 H+ + indole-3-acetate + NADPH in the mitochondrion. aldehyde dehydrogenase (indole-3-acetaldehyde, NADP) (EC 1.2.1.5), encoded by PAS_chr3_0987 or PAS_chr4_0043 or PAS_chr2-1_0853.
- H2O + NAD + phenylacetaldehyde → 2 H+ + NADH + phenylacetic acid in the cytoplasm. aldehyde dehydrogenase (phenylacetaldehyde, NAD) (EC 1.2.1.3), encoded by PAS_chr2-1_0453.
- 4-aminobutanal + H2O + NAD → gamma-aminobutyrate + 2 H+ + NADH in the mitochondrion. Aminobutyraldehyde dehydrogenase (EC 1.2.1.5), encoded by PAS_chr3_0987 or PAS_chr4_0043 or PAS_chr2-1_0853.
- ATP + PRPP → 5-phosphoribosyl-ATP + diphosphate in the cytoplasm. ATP phosphoribosyltransferase (EC 2.4.2.17), encoded by PAS_chr1-4_0234.
- 5-phosphoribosyl-ATP + H2O → 1-(5-phosphoribosyl)-5'-AMP + diphosphate + H+ in the cytoplasm. phosphoribosyl-ATP pyrophosphatase (EC 1.1.1.23, 3.5.4.19, 3.6.1.31), encoded by PAS_chr1-4_0160.
- 1-(5-phosphoribosyl)-5'-AMP + H2O → 1-(5-phospho-D-ribosyl)-5-[(5-phospho-D-ribosylamino)methylideneamino]imidazole-4-carboxamide in the cytoplasm. phosphoribosyl-AMP cyclohydrolase (EC 1.1.1.23, 3.5.4.19, 3.6.1.31), encoded by PAS_chr1-4_0160.
- 1-(5-phospho-D-ribosyl)-5-[(5-phospho-D-ribosylamino)methylideneamino]imidazole-4-carboxamide → 5-[(5-phospho-1-deoxy-D-ribulos-1-ylamino)methylideneamino]-1-(5-phospho-D-ribosyl)imidazole-4-carboxamide in the cytoplasm. 1-(5-phosphoribosyl)-5-[(5-phosphoribosylamino)methylideneamino)imidazole-4-carboxamide isomerase (EC 5.3.1.16), encoded by PAS_chr4_0343.
- 5-[(5-phospho-1-deoxy-D-ribulos-1-ylamino)methylideneamino]-1-(5-phospho-D-ribosyl)imidazole-4-carboxamide + L-glutamine → AICAR + D-erythro-1-(imidazol-4-yl)glycerol 3-phosphate + H+ + L-glutamate in the cytoplasm. Imidazole-glycerol-3-phosphate synthase (EC 2.4.2.-, 4.1.3.-), encoded by PAS_chr4_0703.
- D-erythro-1-(imidazol-4-yl)glycerol 3-phosphate → 3-(imidazol-4-yl)-2-oxopropyl dihydrogen phosphate + H2O in the cytoplasm. imidazoleglycerol-phosphate dehydratase (EC 4.2.1.19), encoded by PAS_chr3_0788.
- 3-(imidazol-4-yl)-2-oxopropyl dihydrogen phosphate + L-glutamate → 2-oxoglutarate + L-histidinol phosphate in the cytoplasm. histidinol-phosphate transaminase (EC 2.6.1.9), encoded by PAS_chr2-1_0684.
- H2O + L-histidinol phosphate → L-histidinol + phosphate in the cytoplasm. histidinol-phosphatase (EC 3.1.3.15), encoded by PAS_chr1-1_0397.
- H2O + L-histidinol + 2 NAD → 3 H+ + L-histidine + 2 NADH in the cytoplasm. histidinol dehydrogenase (EC 1.1.1.23, 3.5.4.19, 3.6.1.31), encoded by PAS_chr1-4_0160.
- acetaldehyde + H2O + NAD → acetate + H+ + NADH in the cytoplasm. acetaldehyde dehydrogenase (EC 1.2.1.3), encoded by PAS_chr3_0987 or PAS_chr2-1_0453 or PAS_chr4_0043 or PAS_chr2-1_0853 or PAS_chr1-4_0064.

Genes: PAS_chr4_0343, PAS_chr1-4_0064, PAS_chr2-1_0453, PAS_chr3_0987, PAS_chr4_0043, PAS_chr2-1_0853, PAS_chr1-4_0234, PAS_chr1-4_0160, PAS_chr1-1_0397, PAS_chr2-1_0684, PAS_chr4_0703, PAS_chr3_0788